Organism: Homo sapiens

Predicted complexes listed under this subunit:
- H1-2, NUCLEOLIN, NAP1L1, NAP1L4 [hu.MAP2]
- RFXAP, NUCLEOLIN, NUP88, RBM42 [Havugimana2012]

Subunit: NCL